A0A8I6GGY6
Organism: Rattus norvegicus (translated from human by orthology)
Evidence: text mining, prediction, high-throughput screens or automatic expansion of pathway diagrams; not curated as such by hand
Identifier: A0A8I6GGY6

Text-mined or predicted regulation:
A6HC66 induces transcription of A0A8I6GGY6 [ExTRI; PMID 20547241]
Tox3 induces transcription of A0A8I6GGY6 [ExTRI; PMID 21172805]
Transcription factors without a cited paper, each regulates transcription of A0A8I6GGY6: A0A8I5ZMQ8, Ep300, Jund, Rad21, Sp1, Tcf12 [ENCODE-distal]; A0A8I6AEB9 [ReMap, DoRothEA confidence D]; Egr1 [PAZAR, DoRothEA confidence D]; Pou2f1, Tfap2a, Usf2 [RegNetwork, TRED, DoRothEA confidence D]